Pyridoxal 5'-phosphate salvage in Fusarium napiforme

Class: Cofactor metabolism. Proteins placed by automatic annotation (unreviewed entries).

Other members. Genes: FNAPI_5311 (A0A8H5JP07), FNAPI_11096 (A0A8H5MRX4)
